L-valine biosynthesis in Eubacterium ruminantium

Class: Amino-acid biosynthesis. Proteins placed by automatic annotation (unreviewed entries).

Sub-pathway: L-valine from pyruvate
Step 1 of 4: acetolactate synthase (EC 2.2.1.6). Genes: SAMN02745110_01217 (A0A1T4MG86), SAMN02745110_01951 (A0A1T4PDD0)
  2 pyruvate + H(+) = (2S)-2-acetolactate + CO2 [RHEA:25249]
Step 2 of 4: ketol-acid reductoisomerase (NADP(+)) (EC 1.1.1.86); ketol-acid reductoisomerase [NAD(P)(+)] (EC 1.1.1.383). Genes: ilvC (SAMN02745110_00759, A0A1T4LAN1)
  (2R)-2,3-dihydroxy-3-methylbutanoate + NADP(+) = (2S)-2-acetolactate + NADPH + H(+) [RHEA:22068]
  (2R,3R)-2,3-dihydroxy-3-methylpentanoate + NADP(+) = (S)-2-ethyl-2-hydroxy-3-oxobutanoate + NADPH + H(+) [RHEA:13493]
Step 3 of 4: dihydroxy-acid dehydratase (EC 4.2.1.9). Genes: ilvD (SAMN02745110_01218, A0A1T4MGR3)
  (2R,3R)-2,3-dihydroxy-3-methylpentanoate = (S)-3-methyl-2-oxopentanoate + H2O [RHEA:27694]
  (2R)-2,3-dihydroxy-3-methylbutanoate = 3-methyl-2-oxobutanoate + H2O [RHEA:24809]
Step 4 of 4: branched-chain-amino-acid transaminase (EC 2.6.1.42). Genes: SAMN02745110_02069 (A0A1T4PNX1)
  L-valine + 2-oxoglutarate = 3-methyl-2-oxobutanoate + L-glutamate [RHEA:24813]
  L-leucine + 2-oxoglutarate = 4-methyl-2-oxopentanoate + L-glutamate [RHEA:18321]
  L-isoleucine + 2-oxoglutarate = (S)-3-methyl-2-oxopentanoate + L-glutamate [RHEA:24801]
